A KEGG organism pathway
Organism: Alligator mississippiensis (American alligator) (Eukaryotes > Animals > Reptiles > Crocodylia)
Derived from the reference map by orthology, which does not show that the pathway is active here.

Reaction sequence 1:
1. L-Glutamate => gamma-L-Glutamyl-L-cysteine. ATP + L-Glutamate + L-Cysteine <=> ADP + Orthophosphate + gamma-L-Glutamyl-L-cysteine (R00894, EC 6.3.2.2). Catalysed by glutamate---cysteine ligase catalytic subunit: GCLC (102575202); glutamate---cysteine ligase regulatory subunit: GCLM (102575977).
2. gamma-L-Glutamyl-L-cysteine => Glutathione. ATP + gamma-L-Glutamyl-L-cysteine + Glycine <=> ADP + Orthophosphate + Glutathione (R00497, EC 6.3.2.3). Catalysed by glutathione synthase: GSS (102560070).

Further reactions:
  gamma-L-Glutamyl-L-cysteine => L-Cysteine + 5-Oxoproline. gamma-L-Glutamyl-L-cysteine <=> 5-Oxoproline + L-Cysteine (R02743, EC 4.3.2.9). Catalysed by gamma-glutamylcyclotransferase: GGCT (102567732).
  5-Oxoproline => L-Glutamate. ATP + 5-Oxoproline + 2 H2O <=> ADP + Orthophosphate + L-Glutamate (R00251, EC 3.5.2.9). Catalysed by 5-oxoprolinase (ATP-hydrolysing): OPLAH (102558727).
  NADPH + Glutathione disulfide => NADP+ + Glutathione. 2 Glutathione + NADP+ <=> Glutathione disulfide + NADPH + H+ (R00115, EC 1.8.1.7). Catalysed by glutathione reductase (NADPH): GSR (102564279).
  Glutathione => Glutathione disulfide. Hydrogen peroxide + 2 Glutathione <=> Glutathione disulfide + 2 H2O (R00274, EC 1.11.1.9). Catalysed by glutathione peroxidase: GPX8 (102558637), GPX3 (102563165), GPX1 (102564941), GPX2 (102572341), GPX7 (102576991).
  Glutathione => Cys-Gly + L-Glutamate. Glutathione + H2O <=> Cys-Gly + L-Glutamate (R00494, EC 3.4.19.13). Catalysed by gamma-glutamyltranspeptidase / glutathione hydrolase: 102567351, GGT7 (102576223); gamma-glutamyltranspeptidase / glutathione hydrolase / leukotriene-C4 hydrolase: GGT5 (102559791), GGT1 (102560017).
  Cys-Gly => Glycine + L-Cysteine. Cys-Gly + H2O <=> L-Cysteine + Glycine (R00899, EC 3.4.11.1, 3.4.11.2). Catalysed by aminopeptidase N: ANPEP (102563875); cytosol aminopeptidase: LAP3 (102561016).
  Glutathione + L-Amino acid => (5-L-Glutamyl)-L-amino acid + Cys-Gly. Glutathione + L-Amino acid <=> Cys-Gly + (5-L-Glutamyl)-L-amino acid (R01262, EC 2.3.2.2). Catalysed by gamma-glutamyltranspeptidase / glutathione hydrolase: 102567351, GGT7; gamma-glutamyltranspeptidase / glutathione hydrolase / leukotriene-C4 hydrolase: GGT5, GGT1.
  (5-L-Glutamyl)-L-amino acid <=> 5-Oxoproline + L-Amino acid (R03749, EC 4.3.2.9). Catalysed by gamma-glutamylcyclotransferase: GGCT.
  Glutathione => Glutathione disulfide. Insulin + 2 Glutathione <=> Reduced insulin + Glutathione disulfide (R02824, EC 1.8.4.2). Catalysed by protein-disulfide reductase (glutathione): TXNDC12 (102573479).
  Glutathione => Glutathione disulfide. Lipid hydroperoxide + 2 Glutathione <=> Lipid + Glutathione disulfide + 2 H2O (R03167, EC 1.11.1.12). Catalysed by phospholipid-hydroperoxide glutathione peroxidase: GPX4 (102570581).
  RX + Glutathione => R-S-Glutathione. RX + Glutathione <=> Halide + R-S-Glutathione (R03522, EC 2.5.1.18). Catalysed by glutathione S-transferase: 102557630, GSTA4 (102557849), GSTM1 (102558755), GSTM3 (102558987), MGST1 (102562119), GSTO1 (102563751), MGST2 (102568988), MGST3 (102569650), GSTT2B (102572513), GSTT1 (102572747), 102573088, 102573318, 102573555, 102577209; prostaglandin-H2 D-isomerase / glutathione transferase: HPGDS (102574977); glutathione S-transferase kappa 1: GSTK1 (102560122); glutathione S-transferase P: GSTP1 (102561359); glutathione transferase: LANCL1 (102563858).
  R-S-Glutathione => R-S-Cysteinylglycine + L-Glutamate. R-S-Glutathione + H2O <=> R-S-Cysteinylglycine + L-Glutamate (R03916, EC 2.3.2.2). Catalysed by gamma-glutamyltranspeptidase / glutathione hydrolase: 102567351, GGT7; gamma-glutamyltranspeptidase / glutathione hydrolase / leukotriene-C4 hydrolase: GGT5, GGT1.
  R-S-Cysteinylglycine => S-Substituted L-cysteine + Glycine. R-S-Cysteinylglycine + H2O <=> S-Substituted L-cysteine + Glycine (R04951, EC 3.4.11.1, 3.4.11.2). Catalysed by aminopeptidase N: ANPEP; cytosol aminopeptidase: LAP3.
  S-Substituted L-cysteine + Acetyl-CoA => S-Substituted N-acetyl-L-cysteine. Acetyl-CoA + S-Substituted L-cysteine <=> CoA + S-Substituted N-acetyl-L-cysteine (R04950, EC 2.3.1.80). Catalysed by N-acetyltransferase 8: 102570938.
  Glutathione => Glutathione disulfide. Protein dithiol + Glutathione disulfide <=> Protein disulfide + 2 Glutathione (R03915, EC 1.8.4.2). Catalysed by protein-disulfide reductase (glutathione): TXNDC12.
  Glutathione <=> Cys-Gly + 5-Oxoproline (R11861, EC 4.3.2.7). Catalysed by glutathione-specific gamma-glutamylcyclotransferase: CHAC1 (102564487), CHAC2 (102571450).
  Glutathione => Glutathione disulfide. 2 Glutathione + ROOH <=> Glutathione disulfide + H2O + ROH (R12578, EC 1.11.1.27). Catalysed by peroxiredoxin 6: PRDX6 (102560047).
  Spermidine => Spermine. S-Adenosylmethioninamine + Spermidine <=> 5'-Methylthioadenosine + Spermine (R02869, EC 2.5.1.22). Catalysed by spermine synthase: SMS (102559699).
  Tryparedoxin => Tryparedoxin disulfide. 2'-Deoxyribonucleoside diphosphate + Tryparedoxin disulfide + H2O <=> Ribonucleoside diphosphate + Tryparedoxin (R08363, EC 1.17.4.1). Catalysed by ribonucleoside-diphosphate reductase subunit M1: RRM1 (102570766); ribonucleoside-diphosphate reductase subunit M2: RRM2 (102572985), RRM2B (106737166).
  Trypanothione => Trypanothione disulfide. 2'-Deoxyribonucleoside diphosphate + Trypanothione disulfide + H2O <=> Ribonucleoside diphosphate + Trypanothione (R08364, EC 1.17.4.1). Catalysed by ribonucleoside-diphosphate reductase subunit M1: RRM1; ribonucleoside-diphosphate reductase subunit M2: RRM2, RRM2B.
  NADP+ => NADPH. Isocitrate + NADP+ <=> 2-Oxoglutarate + CO2 + NADPH + H+ (R00267, EC 1.1.1.42). Catalysed by isocitrate dehydrogenase: IDH2 (102568032), IDH1 (106737218).
  NADP+ => NADPH. 6-Phospho-D-gluconate + NADP+ <=> D-Ribulose 5-phosphate + CO2 + NADPH + H+ (R01528, EC 1.1.1.44). Catalysed by 6-phosphogluconate dehydrogenase: PGD (102568263).
  NADP+ => NADPH. beta-D-Glucose 6-phosphate + NADP+ <=> D-Glucono-1,5-lactone 6-phosphate + NADPH + H+ (R02736, EC 1.1.1.363, 1.1.1.49). Catalysed by glucose-6-phosphate 1-dehydrogenase: G6PD (102560871).
  L-Ornithine => Putrescine. L-Ornithine <=> Putrescine + CO2 (R00670, EC 4.1.1.17). Catalysed by ornithine decarboxylase: ODC1 (102561202).
  Putrescine => Spermidine. S-Adenosylmethioninamine + Putrescine <=> 5'-Methylthioadenosine + Spermidine (R01920, EC 2.5.1.16). Catalysed by spermidine synthase: SRM (102574803).
  Cadaverine => Aminopropylcadaverine. S-Adenosylmethioninamine + Cadaverine <=> 5'-Methylthioadenosine + Aminopropylcadaverine (R08359, EC 2.5.1.16). Catalysed by spermidine synthase: SRM.

This pathway is Glutathione metabolism - Alligator mississippiensis (American alligator).
KEGG pathway amj00480
Class: Metabolism > Metabolism of other amino acids

Modules complete in this genome:
  Glutathione biosynthesis, glutamate => glutathione (M00118)
